Organism: Sequoiadendron giganteum
Source: MapMan bin assignment (PLAZA 5.0)

Genes assigned to this bin (1):
- SEGI_14233

MapMan bin: Protein homeostasis > ubiquitin-proteasome system > 26S proteasome > 19S regulatory particle > non-ATPase components > regulatory component RPN13
Identifier: 19.2.5.2.2.12
Parent bin: Protein homeostasis > ubiquitin-proteasome system > 26S proteasome > 19S regulatory particle > non-ATPase components
